Organism: Leptospira semungkisensis. Proteins placed by automatic annotation (unreviewed entries).

Member: UDP-glucose 4-epimerase (EC 5.1.3.2). Genes: galE (EHO59_14955, A0A4R9FKM7)
  UDP-alpha-D-glucose = UDP-alpha-D-galactose [RHEA:22168]

Pathway: galactose metabolism (carbohydrate metabolism) in Leptospira semungkisensis.
